Pathway: Oxidative phosphorylation - Tistrella mobilis
KEGG pathway tmo00190
Organism: Tistrella mobilis (Prokaryotes > Bacteria > Alphaproteobacteria > Tistrella)
Projected from a reference pathway through KEGG orthologs, so not all of it need apply to this organism.
Class: Metabolism > Energy metabolism

## Reactions
  Succinate + Quinone => Fumarate + Hydroquinone. Quinone + Succinate <=> Hydroquinone + Fumarate (R02164, EC 1.3.5.1). Catalysed by succinate dehydrogenase flavoprotein subunit: sdhA (TMO_3275); succinate dehydrogenase iron-sulfur subunit: sdhB (TMO_3276); succinate dehydrogenase cytochrome b subunit: sdhC (TMO_3273); succinate dehydrogenase membrane anchor subunit: sdhD (TMO_3274).
  Ubiquinone + NADH + H+ => Ubiquinol + NAD+. Ubiquinone + NADH + H+ + 4 H+ <=> Ubiquinol + NAD+ + 4 H+ (R11945, EC 7.1.1.2). Catalysed by NADH-quinone oxidoreductase subunit A: TMO_1978; NADH-quinone oxidoreductase subunit B: nuoB (TMO_1977); NADH-quinone oxidoreductase subunit C: nuoC (TMO_1976); NADH-quinone oxidoreductase subunit D: nuoD (TMO_1975); NADH-quinone oxidoreductase subunit E: TMO_1974; NADH-quinone oxidoreductase subunit F: TMO_1973; NADH-quinone oxidoreductase subunit G: TMO_1972; NADH-quinone oxidoreductase subunit H: nuoH (TMO_1971); NADH-quinone oxidoreductase subunit I: nuoI (TMO_1970); NADH-quinone oxidoreductase subunit J: nuoJ (TMO_1969); NADH-quinone oxidoreductase subunit K: nuoK (TMO_1968); NADH-quinone oxidoreductase subunit L: TMO_1967; NADH-quinone oxidoreductase subunit M: nuoM (TMO_1966); NADH-quinone oxidoreductase subunit N: nuoN (TMO_1965).

## Other genes on the map
  TMO_c0457: NADH dehydrogenase protein [K03885; EC 1.6.5.9]
  petA (TMO_c0154): ubiquinol-cytochrome c reductase, iron-sulfur subunit [K00411; EC 7.1.1.8]
  petB (TMO_c0153): Cytochrome b/b6-like protein [K00412]
  TMO_c0152: Cytochrome c1, heme protein precursor [K00413]
  ctaB (TMO_2812): putative protoheme IX farnesyltransferase (heme o synthase) [K02257; EC 2.5.1.141]
  cyoD (TMO_c0622): cytochrome o ubiquinol oxidase subunit IV [K02300]
  TMO_1481: caa(3)-type oxidase, subunit IV [K02277; EC 7.1.1.9]
  ctaE (TMO_1480): cytochrome c oxidase subunit III [K02276; EC 7.1.1.9]
  TMO_2809: putative cytochrome c oxidase polypeptide III (cytochrome aa3 subunit 3) [K02276; EC 7.1.1.9]
  ctaD (TMO_1479): cytochrome c oxidase, subunit I [K02274; EC 7.1.1.9]
  ctaD (TMO_2813): cytochrome c oxidase, subunit I [K02274; EC 7.1.1.9]
  ctaD (TMO_a0332): cytochrome c oxidase, subunit I [K15408; EC 7.1.1.9]
  ctaC (TMO_1478): cytochrome c oxidase, subunit II [K02275; EC 7.1.1.9]
  ctaC (TMO_2814): cytochrome C oxidase subunit II [K02275; EC 7.1.1.9]
  ctaC (TMO_a0333): cytochrome c oxidase, subunit II [K02275; EC 7.1.1.9]
  ctaG (TMO_2810): cytochrome-c oxidase assembly protein [K02258]
  ctaA (TMO_2806): cytochrome C oxidase assembly protein, AA3 subunit-controlling protein [K02259; EC 1.17.99.9]
  fixN (TMO_2279): cbb3-type cytochrome c oxidase subunit I [K00404; EC 7.1.1.9]
  fixN (TMO_c0924): cbb3-type cytochrome c oxidase subunit I [K00404; EC 7.1.1.9]
  TMO_2280: FixO1 cytochrome C oxidase subunit [K00405]
  TMO_c0923: cytochrome-c oxidase FixO2 [K00405]
  TMO_2281: hypothetical protein [K00407]
  petJ (TMO_2282): cytochrome-c oxidase fixP chain [K00406]
  petJ (TMO_c0922): cytochrome-c oxidase fixP [K00406]
  cyoC (TMO_c0623): cytochrome o ubiquinol oxidase subunit III [K02299]
  cyoB (TMO_c0624): cytochrome o ubiquinol oxidase, subunit I (ubiquinol oxidase chain A) [K02298; EC 7.1.1.3]
  cyoA (TMO_c0625): ubiquinol oxidase, subunit II [K02297; EC 7.1.1.3]
  cydA (TMO_a0189): cytochrome D ubiquinol oxidase, subunit I [K00425; EC 7.1.1.7]
  cydA (TMO_b0108): cytochrome bd ubiquinol oxidase, subunit I [K00425; EC 7.1.1.7]
  cydB (TMO_a0188): cytochrome d ubiquinol oxidase, subunit II [K00426; EC 7.1.1.7]
  cydB (TMO_b0107): cytochrome d ubiquinol oxidase, subunit II [K00426; EC 7.1.1.7]
  cycM (TMO_3190): putative CytoChrome c-like protein [K08738]
  TMO_c0270: diheme cytochrome c SoxE [K08738]
  TMO_c0847: cytochrome c family protein [K08738]
  TMO_1656: F0F1 ATP synthase subunit alpha [K02111; EC 7.1.2.2, 7.2.2.1]
  atpA (TMO_2987): primosome assembly protein PriA [K02111; EC 7.1.2.2, 7.2.2.1]
  TMO_1649: F0F1 ATP synthase subunit beta [K02112; EC 7.1.2.2, 7.2.2.1]
  atpD (TMO_2985): F1-ATP Synthase Beta Chain [K02112; EC 7.1.2.2, 7.2.2.1]
  atpG (TMO_1657): H+transporting two-sector ATPase gamma subunit [K02115]
  atpG (TMO_2986): F-type H+-transporting ATPase gamma chain [K02115]
  atpH (TMO_2988): F0F1 ATP synthase subunit delta [K02113]
  TMO_1650: alternate F1F0 ATPase, F1 subunit epsilon [K02114]
  atpC (TMO_2984): F-type H+-transporting ATPase epsilon chain [K02114]
  TMO_1653: F0F1 ATP synthase subunit A [K02108]
  atpB (TMO_2779): F0F1-type ATP synthase, subunit a [K02108]
  TMO_1655: H+transporting two-sector ATPase B/B' subunit [K02109]
  TMO_2781: H+transporting two-sector ATPase B/B' subunit [K02109]
  atpF (TMO_2782): ATP synthase B chain precursor [K02109]
  TMO_1654: F0F1 ATP synthase subunit C [K02110]
  atpE (TMO_2780): ATP synthase C chain [K02128]
  TMO_3450: inorganic pyrophosphatase [K01507; EC 3.6.1.1]
  TMO_3317: Polyphosphate kinase [K00937; EC 2.7.4.1]

## Modules complete in this genome
  Cytochrome c oxidase, cbb3-type (M00156)
  NADH:quinone oxidoreductase, prokaryotes (M00144)
  Succinate dehydrogenase, prokaryotes (M00149)
  Cytochrome bc1 complex respiratory unit (M00151)
  Cytochrome c oxidase, prokaryotes (M00155)
  Cytochrome o ubiquinol oxidase (M00417)
  F-type ATPase, prokaryotes and chloroplasts (M00157)
